# RNA degradation - Cutibacterium modestum
KEGG pathway prl03018
Organism: Cutibacterium modestum (Prokaryotes > Bacteria > Actinomycetota > Cutibacterium)
Projected from a reference pathway through KEGG orthologs, so not all of it need apply to this organism.
Class: Genetic Information Processing > Folding, sorting and degradation

[Genes]
* BCB70_00730: ribonuclease [K08300; EC 3.1.26.12]
* BCB70_03690: phosphopyruvate hydratase [K01689; EC 4.2.1.11]
* BCB70_11065: polyribonucleotide nucleotidyltransferase [K00962; EC 2.7.7.8]
* BCB70_01115: recombinase RecQ [K03654; EC 5.6.2.4]
* BCB70_02910: transcription termination factor Rho [K03628]
* BCB70_01640: ribonuclease Y [K18682; EC 3.1.-.-]
* BCB70_11095: RNase J family beta-CASP ribonuclease [K12574; EC 3.1.-.-]
* BCB70_07020: 6-phosphofructokinase [K00850; EC 2.7.1.11]
* BCB70_08235: molecular chaperone DnaK [K04043]
* BCB70_04210: chaperonin GroL [K04077; EC 5.6.1.7]
* BCB70_09525: chaperonin GroL [K04077; EC 5.6.1.7]
* BCB70_04780: RNA degradosome polyphosphate kinase [K00937; EC 2.7.4.1]
* BCB70_02520: polyphosphate kinase 2 [K22468; EC 2.7.4.34]
* BCB70_06840: CCA tRNA nucleotidyltransferase [K00974; EC 2.7.7.72, 3.1.3.-, 3.1.4.-]
